Molybdopterin biosynthesis in Candidatus Nanohalobium constans

Genome GCF_009617975.1 (Other_Archaea); 1 of 12 orthologous groups present.

- ThiF, Molybdopterin biosynthesis adenylyltransferase (COG0476; EC 2.7.7.80): LC1Nh_RS01845 (WP_153550005.1, 310 aa)
Not found in this genome: ModA (COG0725), ModB (COG4149), ModC (COG4148), MoaA (COG2896), MoaC (COG0315), MoaE (COG0314), MoaD (COG1977), MobA (COG0746), MobB (COG1763), MoeA (COG0303), MoaB (COG0521)
